L-lysine biosynthesis via DAP pathway in Emcibacter nanhaiensis

Class: Amino-acid biosynthesis. Proteins placed by automatic annotation (unreviewed entries).

Sub-pathway: (S)-tetrahydrodipicolinate from L-aspartate
Step 1 of 4: aspartate kinase (EC 2.7.2.4). Genes: FIV46_04050 (A0A501PMK8)
  L-aspartate + ATP = 4-phospho-L-aspartate + ADP [RHEA:23776]
Step 2 of 4: aspartate-semialdehyde dehydrogenase (EC 1.2.1.11). Genes: asd (FIV46_05140, A0A501PP79)
  L-aspartate 4-semialdehyde + phosphate + NADP(+) = 4-phospho-L-aspartate + NADPH + H(+) [RHEA:24284]
Step 3 of 4: 4-hydroxy-tetrahydrodipicolinate synthase (EC 4.3.3.7). Genes: dapA (FIV46_09985, A0A501PII1), dapA (FIV46_00580, A0A501PSA9)
  L-aspartate 4-semialdehyde + pyruvate = (2S,4S)-4-hydroxy-2,3,4,5-tetrahydrodipicolinate + H2O + H(+) [RHEA:34171]
Step 4 of 4: 4-hydroxy-tetrahydrodipicolinate reductase (EC 1.17.1.8). Genes: dapB (FIV46_06615, A0A501PPJ3)
  (S)-2,3,4,5-tetrahydrodipicolinate + NAD(+) + H2O = (2S,4S)-4-hydroxy-2,3,4,5-tetrahydrodipicolinate + NADH + H(+) [RHEA:35323]
  (S)-2,3,4,5-tetrahydrodipicolinate + NADP(+) + H2O = (2S,4S)-4-hydroxy-2,3,4,5-tetrahydrodipicolinate + NADPH + H(+) [RHEA:35331]

Sub-pathway: LL-2,6-diaminopimelate from (S)-tetrahydrodipicolinate (succinylase route)
Step 1 of 3: 2,3,4,5-tetrahydropyridine-2,6-dicarboxylate N-succinyltransferase (EC 2.3.1.117). Genes: dapD (FIV46_17200, A0A501PCV6)
  (S)-2,3,4,5-tetrahydrodipicolinate + succinyl-CoA + H2O = (S)-2-succinylamino-6-oxoheptanedioate + CoA [RHEA:17325]
Step 3 of 3: succinyl-diaminopimelate desuccinylase (EC 3.5.1.18). Genes: dapE (FIV46_17195, A0A501PCN0)
  N-succinyl-(2S,6S)-2,6-diaminopimelate + H2O = (2S,6S)-2,6-diaminopimelate + succinate [RHEA:22608]

Sub-pathway: DL-2,6-diaminopimelate from LL-2,6-diaminopimelate
Step 1 of 1: diaminopimelate epimerase (EC 5.1.1.7). Genes: dapF (FIV46_05085, A0A501PPM2)
  (2S,6S)-2,6-diaminopimelate = meso-2,6-diaminopimelate [RHEA:15393]

Sub-pathway: L-lysine from DL-2,6-diaminopimelate
Step 1 of 1: diaminopimelate decarboxylase (EC 4.1.1.20). Genes: lysA (FIV46_05445, A0A501PMY4)
  meso-2,6-diaminopimelate + H(+) = L-lysine + CO2 [RHEA:15101]
